Glycerophospholipid metabolism in Rhodococcus spongiicola

Class: Membrane lipid metabolism. Proteins placed by automatic annotation (unreviewed entries).

Member: glycerol-3-phosphate dehydrogenase [NAD(P)(+)] (EC 1.1.1.94); glycerol-3-phosphate dehydrogenase (NAD(+)) (EC 1.1.1.8). Genes: gpsA (EF834_06855, A0A3S3B757), gpsA (EF834_13085, A0A438AUR4)
  sn-glycerol 3-phosphate + NAD(+) = dihydroxyacetone phosphate + NADH + H(+) [RHEA:11092]
  sn-glycerol 3-phosphate + NADP(+) = dihydroxyacetone phosphate + NADPH + H(+) [RHEA:11096]
